Organism: Helianthus annuus
Source: MapMan bin assignment (PLAZA 5.0)

Genes assigned to this bin (4):
HanXRQChr03g0083211, HanXRQChr03g0083221, HanXRQChr03g0085891, HanXRQChr13g0415731

MapMan bin: Phytohormone action > salicylic acid > conjugation and degradation > salicylic acid 3-hydroxylase (DLO)
Identifier: 11.8.3.4
Parent bin: Phytohormone action > salicylic acid > conjugation and degradation
